Cytoskeleton organisation > actin and tubulin folding > Prefoldin co-chaperone complex > component PFD3
Zea mays, MapMan bin assignment (MapMan store resource 537)

Identifier: 20.3.2.3
Parent bin: Cytoskeleton organisation > actin and tubulin folding > Prefoldin co-chaperone complex

Genes assigned to this bin (2):
- LOC100283660 (prefoldin subunit 3)
- LOC100282989 (uncharacterized LOC100282989)
